Organism: Davidia involucrata
Source: MapMan bin assignment (PLAZA 5.0)

Anthranilate synthase heterodimer (5):
Dinv05685, Dinv14372, Dinv17975, Dinv28629, Dinv34406

Anthranilate phosphoribosyltransferase (4):
Dinv20635 Dinv33471 Dinv35091 Dinv38569

Phosphoribosyanthranilate isomerase (3):
Dinv21738 Dinv21739 Dinv10614

Indole-3-glycerol phosphate synthase (1):
Dinv26592

Synthase heterodimer (2):
Dinv22288, Dinv34563

MapMan bin: Amino acid metabolism > biosynthesis > shikimate family > tryptophan
Identifier: 4.1.5.3
Parent bin: Amino acid metabolism > biosynthesis > shikimate family
Child terms with annotated genes: Amino acid metabolism > biosynthesis > shikimate family > tryptophan > anthranilate synthase heterodimer (5); Amino acid metabolism > biosynthesis > shikimate family > tryptophan > anthranilate phosphoribosyltransferase (4); Amino acid metabolism > biosynthesis > shikimate family > tryptophan > phosphoribosyanthranilate isomerase (3); Amino acid metabolism > biosynthesis > shikimate family > tryptophan > indole-3-glycerol phosphate synthase (1); Amino acid metabolism > biosynthesis > shikimate family > tryptophan > tryptophan synthase heterodimer (2)
